One subsystem of 16bestgem Chordaria linearis, a genome-scale metabolic model of Chordaria linearis: 3 reactions and 14 genes.

1. (R)-S-Lactoylglutathione methylglyoxal-lyase (isomerizing)
   (R)-S-lactoylglutathione <-> methylglyoxal + glutathione  (cytosol)
   Genes: (C_linearis_contig3_7723_1) or (C_linearis_contig14_2924_1) or (C_linearis_contig49_11341_1) or (C_linearis_contig53_12322_1) or (C_linearis_contig56_12624_1) or (C_linearis_contig66_13893_1)

2. S-(2-Hydroxyacyl)glutathione hydrolase
   (R)-S-lactoylglutathione + H2O -> H+ + glutathione + (R)-lactate  (cytosol)
   Genes: (C_linearis_contig26_6554_1) or (C_linearis_contig48_11222_1) or (C_linearis_contig4_9737_1 and C_linearis_contig61_13407_1)

3. (R)-lactate:ferricytochrome-c 2-oxidoreductase
   (R)-lactate + 2 an oxidized c-type cytochrome -> pyruvate + 2 a reduced c-type cytochrome + 2 H+  (cytosol)
   Genes: (C_linearis_contig5_11510_1) or (C_linearis_contig4_9757_1) or (C_linearis_contig24_6153_1) or (C_linearis_contig49_11419_1)

Subsystem: PWY-5386-1